Organism: Cyclonatronum proteinivorum Omega, genome GCF_003353065.1 (Other_Bacteria); 3 of 6 orthologous groups of one pathway present.

- PckG, Phosphoenolpyruvate carboxykinase, GTP-dependent (COG1274; EC 4.1.1.32): CYPRO_RS12430 (WP_114984921.1, 613 aa)
- FbpC, Fructose-1,6-bisphosphatase (COG3855; EC 3.1.3.11): CYPRO_RS09735 (WP_114984435.1, 655 aa)
- SuhB, Archaeal fructose-1,6-bisphosphatase (COG0483; EC 3.1.3.11): CYPRO_RS05900 (WP_114983726.1, 258 aa), CYPRO_RS06300 (WP_114983794.1, 275 aa)
Not found in this genome: PpsA (COG0574), PckA (COG1866), Fbp (COG0158)

Pathway or system: Gluconeogenesis.
